Protein homeostasis > ubiquitin-proteasome system > ubiquitin-fold protein conjugation > Cullin-based ubiquitylation complexes > SKP1-CUL1-FBX (SCF) E3 ubiquitin ligase complexes > F-BOX substrate adaptor activities > substrate adaptor (UFO)
Vaccinium macrocarpon, MapMan bin assignment (PLAZA 5.0)

Identifier: 19.2.2.8.1.4.1
Parent bin: Protein homeostasis > ubiquitin-proteasome system > ubiquitin-fold protein conjugation > Cullin-based ubiquitylation complexes > SKP1-CUL1-FBX (SCF) E3 ubiquitin ligase complexes > F-BOX substrate adaptor activities

Genes assigned to this bin (1):
- vmacro11018
